Organism: Thioclava pacifica DSM 10166. Proteins placed by automatic annotation (unreviewed entries).

Member: apolipoprotein N-acyltransferase (EC 2.3.1.269). Genes: lnt (TP2_02540, A0A074JLF8)
  N-terminal S-1,2-diacyl-sn-glyceryl-L-cysteinyl-[lipoprotein] + a glycerophospholipid = N-acyl-S-1,2-diacyl-sn-glyceryl-L-cysteinyl-[lipoprotein] + a 2-acyl-sn-glycero-3-phospholipid + H(+) [RHEA:48228]

Pathway: lipoprotein biosynthesis (N-acyl transfer) (protein modification) in Thioclava pacifica DSM 10166.
